Clusters of the STRING functional association network
Organism: Populus trichocarpa
Each line gives the genes, then the name.

A0A2K1XED1, A0A2K1XSR2, A0A2K1ZPI8, A0A2K2A573, A0A2K2C1F4, A0A3N7EE20, B9HQ77_POPTR, B9IIK9_POPTR, B9IIL0_POPTR, B9P691_POPTR -> E3 ubiquitin-protein ligase PUB22/23/24-like, and Regulation of TP53 Degradation
A0A2K1XED1, A0A2K2A573, A0A2K2C1F4, A0A3N7EE20, B9IIL0_POPTR -> Mixed, incl. Domain of unknown function (DUF4792), and HMG-box domain
A0A2K1Z185, A0A2K2AC66, CYCD6;2, B9GHM1_POPTR, B9H3D3_POPTR, B9I903_POPTR -> Respiratory burst, and E3 ubiquitin-protein ligase PUB22/23/24-like
A0A2K1XEJ7, A9P8P1_POPTR, A9P8Q6_POPTR, A9P8W4_POPTR, A9PE06_POPTR, B9HND6_POPTR -> Ran-specific GTPase-activating protein 1, Ran-binding domain, and Rab subfamily of small GTPases
A0A2K1WS38, A0A2K1WYM5, A0A2K1WYN9, A0A2K1WZW0, A0A2K1X0C5, A0A2K1XJV2, A0A2K1XMH3, A0A2K1Y3S6, A0A2K1Y7A7, A0A2K1Y9S2, A0A2K1YLV9, A0A2K1YLX3, A0A2K1YM15, A0A2K1YQN9, A0A2K1YV98, A0A2K1YWH9, A0A2K1Z1N0, A0A2K1Z4I0, A0A2K1ZDG7, A0A2K1ZX98, A0A2K1ZXS9, A0A2K1ZZX1, A0A2K2A325, A0A2K2A3X2, A0A2K2A406, A0A2K2AYL5, A0A2K2AZR3, A0A2K2B6J6, A0A2K2B6K6, A0A3N7EH80, A0A3N7EQA5, A0A3N7F751, A0A3N7FEU2, A0A3N7FTC2, A0A3N7FTC5, A0A3N7GAM8, A0A3N7I9N2, A9PDK4_POPTR, B9GKA7_POPTR, B9GKB2_POPTR, B9GQB8_POPTR, B9GX67_POPTR, B9GX81_POPTR, B9HEY6_POPTR, B9HNR1_POPTR, B9HSH9_POPTR, B9HY27_POPTR, B9I8N4_POPTR, B9IGK2_POPTR, B9INJ5_POPTR, B9INS2_POPTR, B9N5X7_POPTR, B9N6L7_POPTR, U5FIS9_POPTR, U5FTP3_POPTR -> Sodium/solute symporter superfamily, and Ion channel CASTOR/POLLUX/SYM8-like
A0A2K1WYM5, A0A2K1WYN9, A0A2K1WZW0, A0A2K1XMH3, A0A2K1Y3S6, A0A2K1Y9S2, A0A2K1YLV9, A0A2K1YLX3, A0A2K1YM15, A0A2K1YV98, A0A2K1YWH9, A0A2K1Z4I0, A0A2K1ZDG7, A0A2K1ZX98, A0A2K1ZXS9, A0A2K2A3X2, A0A2K2A406, A0A2K2B6K6, A0A3N7EH80, A0A3N7EQA5, A0A3N7F751, A0A3N7FTC2, A0A3N7FTC5, A9PDK4_POPTR, B9GKA7_POPTR, B9GX67_POPTR, B9GX81_POPTR, B9HEY6_POPTR, B9HNR1_POPTR, B9HSH9_POPTR, B9HY27_POPTR, B9IGK2_POPTR, B9INJ5_POPTR, B9INS2_POPTR, U5FTP3_POPTR -> Sodium/solute symporter superfamily, and 3-5 DNA helicase activity
A0A2K1WYM5, A0A2K1WYN9, A0A2K1XMH3, A0A2K1Y9S2, A0A2K1YLV9, A0A2K1YLX3, A0A2K1YM15, A0A2K1YV98, A0A2K1YWH9, A0A2K1Z4I0, A0A2K1ZDG7, A0A2K2A3X2, A0A2K2A406, A0A3N7EH80, A0A3N7EQA5, A0A3N7F751, A0A3N7FTC2, A0A3N7FTC5, A9PDK4_POPTR, B9GKA7_POPTR, B9GX67_POPTR, B9GX81_POPTR, B9HEY6_POPTR, B9HNR1_POPTR, B9HSH9_POPTR, B9HY27_POPTR, B9IGK2_POPTR, B9INJ5_POPTR, U5FTP3_POPTR -> Sodium/solute symporter superfamily, and 3-5 DNA helicase activity
A0A2K1WYM5, A0A2K1WYN9, A0A2K1XMH3, A0A2K1YV98, A0A2K1YWH9, A0A2K1Z4I0, A0A2K2A3X2, A0A2K2A406, A0A3N7EH80, A0A3N7EQA5, A0A3N7F751, B9GX81_POPTR, B9HEY6_POPTR, B9HNR1_POPTR, B9HSH9_POPTR, B9HY27_POPTR, B9INJ5_POPTR -> Sodium/solute symporter superfamily
A0A2K1WYM5, A0A2K1YV98, A0A2K1Z4I0, A0A2K2A3X2, A0A2K2A406, A0A3N7EH80, A0A3N7F751, B9GX81_POPTR, B9HEY6_POPTR, B9HNR1_POPTR, B9HSH9_POPTR -> Sodium/solute symporter superfamily
A0A2K1YV98, A0A2K2A406, A0A3N7F751, B9GX81_POPTR, B9HNR1_POPTR -> Sodium/solute symporter superfamily
A0A2K1WYM5, A0A2K1Z4I0, A0A2K2A3X2, A0A3N7EH80, B9HEY6_POPTR -> Sodium/solute symporter superfamily
A0A2K1WYN9, A0A2K1XMH3, A0A2K1YWH9, A0A3N7EQA5, B9HY27_POPTR, B9INJ5_POPTR -> K(+) efflux antiporter 4/5/6-like, and Sodium/solute symporter superfamily
A0A2K1Y9S2, A0A3N7FTC2, A0A3N7FTC5, A9PDK4_POPTR, B9GX67_POPTR, U5FTP3_POPTR -> 3-5 DNA helicase activity, and Sialic acid transport
A0A2K1WS38, A0A2K1X0C5, A0A2K1XJV2, A0A2K1YQN9, A0A2K1Z1N0, A0A2K1ZZX1, A0A2K2A325, A0A2K2AYL5, A0A2K2AZR3, A0A2K2B6J6, A0A3N7FEU2, A0A3N7GAM8, A0A3N7I9N2, B9GKB2_POPTR, B9GQB8_POPTR, B9I8N4_POPTR, B9N5X7_POPTR, B9N6L7_POPTR, U5FIS9_POPTR -> Mixed, incl. Ion channel CASTOR/POLLUX/SYM8-like, and Mechanosensitive ion channel MscS, transmembrane-2
A0A2K1WS38, A0A2K1X0C5, A0A2K1XJV2, A0A2K1YQN9, A0A2K1Z1N0, A0A2K2AZR3, A0A3N7FEU2, A0A3N7GAM8, A0A3N7I9N2, B9N5X7_POPTR, B9N6L7_POPTR -> Ion channel CASTOR/POLLUX/SYM8-like, and Histone H3-K27 demethylation
A0A2K1X0C5, A0A2K1XJV2, A0A2K1Z1N0, B9N5X7_POPTR, B9N6L7_POPTR -> Histone H3-K27 demethylation, and JmjC domain-containing
A0A2K2A325, A0A2K2B6J6, B9GKB2_POPTR, B9GQB8_POPTR, B9I8N4_POPTR -> Mechanosensitive ion channel MscS, transmembrane-2, and Gdt1 family
POPTR_T097200, A0A2K1WZE2, A0A2K1X5R6, A0A2K1XMH9, A0A2K1XNQ1, A0A2K1XSK6, A0A2K1XWC6, A0A2K1Y2F2, A0A2K1YIA6, A0A2K1YII8, A0A2K1Z5I3, A0A2K1ZKZ9, A0A2K2A2D5, A0A2K2A2X6, A0A2K2A6D1, A0A2K2AH72, A0A2K2AM06, A0A2K2ATA8, A0A2K2AWG6, A0A2K2CAE4, A0A2K2CAN2, A0A3N7FXH4, A0A3N7FZI1, A0A3N7GS13, A0A3N7GSN1, A0A3N7GY58, A0A3N7HSI8, A9PI88_POPTR, B9GIU2_POPTR, PRX3, B9GM79_POPTR, B9GN14_POPTR, B9GNL8_POPTR, GRX6, B9HDB2_POPTR, B9HDQ6_POPTR, B9HGD1_POPTR, B9HMC2_POPTR, POPTR_T165700, B9IJB0_POPTR, B9IM03_POPTR, B9INI5_POPTR, B9IQE7_POPTR, B9N962_POPTR, U5GEG0_POPTR, U5GVP1_POPTR -> Mixed, incl. Mechanosensitive ion channel MscS-like, plants/fungi, and Dienelactone hydrolase
POPTR_T097200, A0A2K1WZE2, A0A2K1X5R6, A0A2K1XSK6, A0A2K1XWC6, A0A2K1Y2F2, A0A2K1YII8, A0A2K1Z5I3, A0A2K2A2D5, A0A2K2A6D1, A0A2K2AH72, A0A2K2AM06, A0A2K2ATA8, A0A2K2CAN2, A0A3N7FZI1, A0A3N7GS13, A0A3N7GSN1, A0A3N7GY58, B9GIU2_POPTR, B9GM79_POPTR, B9GN14_POPTR, B9HDB2_POPTR, B9HMC2_POPTR, B9IJB0_POPTR, B9IM03_POPTR, B9IQE7_POPTR, B9N962_POPTR, U5GEG0_POPTR, U5GVP1_POPTR -> Mixed, incl. Mechanosensitive ion channel MscS-like, plants/fungi, and Dienelactone hydrolase
POPTR_T097200, A0A2K1WZE2, A0A2K1XSK6, A0A2K1XWC6, A0A2K1Y2F2, A0A2K1YII8, A0A2K2AM06, A0A2K2CAN2, A0A3N7FZI1, A0A3N7GS13, A0A3N7GSN1, A0A3N7GY58, B9GIU2_POPTR, B9GM79_POPTR, B9GN14_POPTR, B9HDB2_POPTR, B9HMC2_POPTR, B9IQE7_POPTR, B9N962_POPTR, U5GVP1_POPTR -> Mixed, incl. Mechanosensitive ion channel MscS-like, plants/fungi, and Dienelactone hydrolase
A0A2K1WZE2, A0A2K1XWC6, A0A2K1Y2F2, A0A3N7GY58, B9GIU2_POPTR, B9GM79_POPTR, B9GN14_POPTR, B9HDB2_POPTR, B9HMC2_POPTR, B9IQE7_POPTR -> Mixed, incl. Dienelactone hydrolase, and Cardiolipin metabolic process
POPTR_T105200, A0A2K1XG87, A0A2K1XVG2, A0A2K1XW19, A0A2K1Y3A3, A0A2K1ZFC0, A0A2K2AAD6, A0A2K2B2L3, A0A2K2BK78, A0A2K2BN81, A0A2K2BYZ1, A0A3N7G5M1, POPTR_T057666, A9P9Q3_POPTR, A9PA03_POPTR, A9PBY8_POPTR, B9GR26_POPTR, B9HA17_POPTR, B9HCZ4_POPTR, B9I1Y1_POPTR, B9I6Q2_POPTR, B9I8Z3_POPTR, B9I9M3_POPTR, B9I9M6_POPTR, B9IF30_POPTR, B9IFA8_POPTR, B9IGG0_POPTR, B9IJ11_POPTR, B9IQ04_POPTR, B9MZZ1_POPTR -> Nucleocytoplasmic carrier activity, and Ran GTPase
A0A2K1XWC6, A0A3N7GY58, B9GIU2_POPTR, B9HMC2_POPTR, B9IQE7_POPTR -> Dienelactone hydrolase, and Josephin domain DUBs
A0A2K1XSK6, A0A2K1YII8, A0A2K2CAN2, A0A3N7GSN1, B9N962_POPTR -> Carboxymethylenebutenolidase homolog, and NTF2-like domain superfamily
A0A2K1X5R6, A0A2K2ATA8, B9IJB0_POPTR, B9IM03_POPTR, U5GEG0_POPTR -> Branched-chain amino acid transmembrane transporter activity, and K(+) efflux antiporter 4/5/6-like
A0A2K1XG87, A0A2K1XVG2, A0A2K1XW19, A0A2K1Y3A3, A0A2K1ZFC0, A0A2K2B2L3, A0A2K2BK78, A0A2K2BN81, A0A2K2BYZ1, A0A3N7G5M1, POPTR_T057666, A9P9Q3_POPTR, A9PA03_POPTR, A9PBY8_POPTR, B9GR26_POPTR, B9HA17_POPTR, B9HCZ4_POPTR, B9I1Y1_POPTR, B9I6Q2_POPTR, B9I9M3_POPTR, B9I9M6_POPTR, B9IFA8_POPTR, B9IGG0_POPTR, B9IJ11_POPTR, B9IQ04_POPTR -> Nucleocytoplasmic carrier activity, and Ran GTPase
A0A2K1XMH9, A0A2K1XNQ1, A0A2K1YIA6, A0A2K1ZKZ9, A0A2K2A2X6, A0A2K2AWG6, A0A2K2CAE4, A0A3N7FXH4, A0A3N7HSI8, A9PI88_POPTR, PRX3, B9GNL8_POPTR, GRX6, B9HDQ6_POPTR, B9HGD1_POPTR, POPTR_T165700, B9INI5_POPTR -> Mixed, incl. Protein of unknown function DUF1764, eukaryotic, and Mechanosensitive ion channel MscS-like, plants/fungi
A0A2K1ZKZ9, B9GNL8_POPTR, B9HDQ6_POPTR, POPTR_T165700, B9INI5_POPTR -> Protein of unknown function DUF1764, eukaryotic, and Single-stranded RNA binding
A0A2K1XG87, A0A2K1XVG2, A0A2K1XW19, A0A2K1Y3A3, A0A2K1ZFC0, A0A2K2B2L3, A0A2K2BN81, A0A2K2BYZ1, A0A3N7G5M1, POPTR_T057666, A9PA03_POPTR, A9PBY8_POPTR, B9HA17_POPTR, B9HCZ4_POPTR, B9I9M3_POPTR, B9I9M6_POPTR, B9IFA8_POPTR, B9IGG0_POPTR, B9IQ04_POPTR -> Importin-beta N-terminal domain, and Ran GTPase
A0A2K1XMH9, A0A2K2A2X6, A0A3N7FXH4, A9PI88_POPTR, B9HGD1_POPTR -> Mixed, incl. Graves disease carrier protein, and Epoxide hydrolase-like
A0A2K1XG87, A0A2K1Y3A3, A0A2K2B2L3, A0A2K2BN81, A0A2K2BYZ1, POPTR_T057666, A9PA03_POPTR, A9PBY8_POPTR, B9HA17_POPTR, B9HCZ4_POPTR, B9I9M6_POPTR, B9IFA8_POPTR, B9IQ04_POPTR -> Mixed, incl. Exportin 1-like protein, and Ran GTPase
A0A2K1XJM1, A0A2K1XKW5, A0A2K1Y3X8, A0A2K1Y848, A0A2K1YBQ4, A0A2K1YY50, A0A2K1YY96, A0A2K1ZBP7, A0A2K1ZEE6, A0A2K1ZGG2, A0A2K2A6G7, A0A2K2AS08, A0A2K2BMS3, A0A2K2BY64, A0A3N7ED76, A0A3N7ET57, A0A3N7G3R2, B9GP54_POPTR, B9GRU9_POPTR, B9GYM0_POPTR, B9HLN9_POPTR, B9HU38_POPTR, B9HXM9_POPTR, B9I3Y7_POPTR, B9MVA7_POPTR, U5FPV5_POPTR -> Mixed, incl. Synthesis of PG, and RMND1/Sif2-Sif3/Mrx10, DUF155
A0A2K1XJM1, A0A2K1XKW5, A0A2K1YBQ4, A0A2K1YY50, A0A2K1YY96, A0A2K1ZBP7, A0A2K1ZEE6, A0A2K1ZGG2, A0A2K2AS08, A0A3N7G3R2, B9HLN9_POPTR, B9HU38_POPTR, B9HXM9_POPTR -> Mixed, incl. RMND1/Sif2-Sif3/Mrx10, DUF155, and TMEM70 family
A0A2K1YY50, A0A2K1YY96, A0A2K1ZBP7, A0A2K1ZEE6, B9HLN9_POPTR, B9HU38_POPTR, B9HXM9_POPTR -> RMND1/Sif2-Sif3/Mrx10, DUF155, and TMEM70 family
A0A2K1Y3A3, A0A2K2B2L3, A0A2K2BYZ1, POPTR_T057666, A9PA03_POPTR, A9PBY8_POPTR, B9HA17_POPTR, B9IQ04_POPTR -> Ran GTPase, and CRM1 C terminal
A0A2K1XJM1, A0A2K1XKW5, A0A2K1ZGG2, A0A2K2AS08, A0A3N7G3R2 -> Transmembrane protein 214, and Morc, S5 domain 2-like
A0A2K1Y3X8, A0A2K1Y848, A0A2K2A6G7, A0A2K2BMS3, A0A2K2BY64, A0A3N7ED76, A0A3N7ET57, B9GP54_POPTR, B9GRU9_POPTR, B9GYM0_POPTR, B9I3Y7_POPTR, B9MVA7_POPTR, U5FPV5_POPTR -> Mixed, incl. Synthesis of PG, and Inositol hexakisphosphate
A0A2K1Y848, A0A2K2A6G7, A0A2K2BY64, A0A3N7ED76, B9GP54_POPTR, B9GYM0_POPTR, B9I3Y7_POPTR, B9MVA7_POPTR -> Synthesis of PG, and Actin-fragmin kinase, catalytic
A0A2K1Y3X8, A0A2K2BMS3, A0A3N7ET57, B9GRU9_POPTR, U5FPV5_POPTR -> Inositol hexakisphosphate, and T-complex 11
POPTR_T108700, A0A2K1WMN4, A0A2K1X800, A0A2K1X9I3, A0A2K1X9X0, A0A2K1XNM8, A0A2K1XNN0, A0A2K1XY72, A0A2K1Y2V5, A0A2K1YEU3, A0A2K1YM96, A0A2K1YSE7, A0A2K1YSG8, A0A2K1Z734, A0A2K1ZB89, A0A2K1ZLF4, A0A2K1ZN83, A0A2K1ZX05, A0A2K1ZZW5, A0A2K2A161, A0A2K2A1E8, A0A2K2A377, A0A2K2AC50, A0A2K2AKL3, A0A2K2AV61, A0A2K2B4V5, A0A2K2BT57, A0A3N7ED57, A0A3N7EEV9, A0A3N7G2A5, A0A3N7G4J1, A0A3N7G8N6, A0A3N7GQI1, A0A3N7GSB6, POPTR_T150800, A0A3N7H5L9, A0A3N7H772, A9PIG9_POPTR, B9GI72_POPTR, POPTR_T067400, B9GM36_POPTR, B9H8Y6_POPTR, B9H9U6_POPTR, B9HJA0_POPTR, B9HJV8_POPTR, B9HQ98_POPTR, B9IG40_POPTR, B9IGA4_POPTR, B9ILN4_POPTR, POPTR_T044600, B9NDU6_POPTR, U5GC41_POPTR, U5GDL6_POPTR, U5GMR3_POPTR, U7DZK9_POPTR, U7E2K1_POPTR -> Mostly uncharacterized, incl. CLASP N terminal, and Protein of unknown function (DUF502)
